Protein biosynthesis > ribosome biogenesis > rRNA biosynthesis > post-transcriptional rRNA modification > methylation > rRNA adenosine dimethylase (PFC)
Sorghum bicolor, MapMan bin assignment (PLAZA 5.0)

Identifier: 17.1.1.2.1.3
Parent bin: Protein biosynthesis > ribosome biogenesis > rRNA biosynthesis > post-transcriptional rRNA modification > methylation

Genes assigned to this bin (1):
- LOC8068269 (ribosomal RNA small subunit methyltransferase, chloroplastic)
